Amino acid metabolism > degradation > lysine > D-2-hydroxyglutarate synthase
Panicum hallii, MapMan bin assignment (PLAZA 5.0)

Identifier: 4.2.4.3
Parent bin: Amino acid metabolism > degradation > lysine

Genes assigned to this bin (1):
- Pahal.9G204200
